# Olfactory transduction - Myotis yumanensis (Yuma myotis)
KEGG pathway myum04740
Organism: Myotis yumanensis (Yuma myotis) (Eukaryotes > Animals > Mammals > Chiroptera)
Projected from a reference pathway through KEGG orthologs, so not all of it need apply to this organism.
Class: Organismal Systems > Sensory system

[Interactions and regulation (reference wiring, genes placed by orthology)]
- 139018088 [OLFR] activates GNAL group (GNAL, GNB1, GNG7, GNG13).
- GNAL group activates ADCY3.
- ADCY3 activates 3',5'-Cyclic AMP.
- 3',5'-Cyclic AMP activates CNGA4/CNGB1.
- Calcium cation activates ANO2.
- Calcium cation activates NCALD by binding.
- NCALD activates GUCY2D/139018443 [GUCY2D_E].
- GUCY2D/139018443 [GUCY2D_E] activates 3',5'-Cyclic GMP.
- 3',5'-Cyclic GMP activates PRKG1/PRKG2 and CNGA3.
- GRK3/GRK2 inhibits 139018088 [OLFR] by phosphorylation.
- 3',5'-Cyclic AMP activates PRKACB/PRKACA.
- PRKACB/PRKACA inhibits 139018088 [OLFR] by phosphorylation.
- ARRB2/ARRB1 inhibits 139018088 [OLFR] by phosphorylation.
- RGS2 inhibits ADCY3.
- 3',5'-Cyclic GMP activates PDE2A.
- Calcium cation activates CALM3 group (CALM3, CALML6, CALML5, CALM1, CALM2, 139001798 [CALM], 139006314 [CALM], 139009651 [CALM], 139016088 [CALM], 139016822 [CALM]) by binding.
- CALM3 group inhibits CNGA4/CNGB1.
- CALM3 group activates CAMK2A group (CAMK2A, CAMK2D, CAMK2B, CAMK2G) and PDE1B/PDE1A/PDE1C.
- CAMK2A group inhibits ADCY3 by phosphorylation.

[Genes]
- GRK3 (138998032): beta-adrenergic-receptor kinase [K00910; EC 2.7.11.15]
- GRK2 (139018806): beta-adrenergic-receptor kinase [K00910; EC 2.7.11.15]
- CALM3 (138999455): (RefSeq) calmodulin-3 [K02183]
- CALML6 (139001589): (RefSeq) calmodulin-like protein 6 [K02183]
- 139001798: calmodulin-1-like [K02183]
- CALML5 (139006303): (RefSeq) calmodulin-like protein 5 [K02183]
- 139006314: calmodulin-like protein 3 [K02183]
- 139009651: calmodulin-1 [K02183]
- CALM1 (139010478): (RefSeq) calmodulin-1 [K02183]
- 139016088: calmodulin-1-like [K02183]
- 139016822: calmodulin-1-like [K02183]
- CALM2 (139019879): (RefSeq) calmodulin-2 [K02183]
- 139018088: olfactory receptor 52E8 [K04257]
- PRKACB (139003501): protein kinase A [K04345; EC 2.7.11.11]
- PRKACA (139011016): protein kinase A [K04345; EC 2.7.11.11]
- ARRB2 (138993644): (RefSeq) LOW QUALITY PROTEIN: beta-arrestin-2 [K04439]
- ARRB1 (139017346): (RefSeq) beta-arrestin-1 isoform X1 [K04439]
- CAMK2A (139010323): calcium/calmodulin-dependent protein kinase (CaM kinase) II [K04515; EC 2.7.11.17]
- CAMK2D (139011314): calcium/calmodulin-dependent protein kinase (CaM kinase) II [K04515; EC 2.7.11.17]
- CAMK2B (139016612): calcium/calmodulin-dependent protein kinase (CaM kinase) II [K04515; EC 2.7.11.17]
- CAMK2G (139022031): calcium/calmodulin-dependent protein kinase (CaM kinase) II [K04515; EC 2.7.11.17]
- GNB1 (139002767): guanine nucleotide-binding protein G(I)/G(S)/G(T) subunit beta-1 [K04536]
- GNG7 (139010808): guanine nucleotide-binding protein G(I)/G(S)/G(O) subunit gamma-7 [K04543]
- GNG13 (139009217): guanine nucleotide-binding protein G(I)/G(S)/G(O) subunit gamma-13 [K04547]
- GNAL (139014027): guanine nucleotide-binding protein G(olf) subunit alpha [K04633]
- CNGA3 (139019551): cyclic nucleotide gated channel alpha 3 [K04950]
- CNGA4 (139018072): cyclic nucleotide gated channel alpha 4 [K04951]
- CNGB1 (138996679): cyclic nucleotide gated channel beta 1 [K04952]
- SLC8A2 (138999859): (RefSeq) sodium\/calcium exchanger 2 isoform X1 [K05849]
- SLC8A3 (139012033): (RefSeq) sodium\/calcium exchanger 3 isoform X1 [K05849]
- SLC8A1 (139019843): (RefSeq) sodium\/calcium exchanger 1 isoform X1 [K05849]
- PRKG1 (139021923): cGMP-dependent protein kinase 1 [K07376; EC 2.7.11.12]
- ADCY3 (139019732): adenylate cyclase 3 [K08043; EC 4.6.1.1]
- GUCY2D (138994319): guanylate cyclase 2D/E [K12321; EC 4.6.1.2]
- 139018443: guanylate cyclase 2D/E [K12321; EC 4.6.1.2]
- 139009373: sodium/potassium/calcium exchanger 4 isoform X1 [K13752]
- PDE1B (139007062): calcium/calmodulin-dependent 3',5'-cyclic nucleotide phosphodiesterase [K13755; EC 3.1.4.17]
- PDE1A (139015183): calcium/calmodulin-dependent 3',5'-cyclic nucleotide phosphodiesterase [K13755; EC 3.1.4.17]
- PDE1C (139016470): calcium/calmodulin-dependent 3',5'-cyclic nucleotide phosphodiesterase [K13755; EC 3.1.4.17]
- RGS2 (138999189): regulator of G-protein signaling 2 [K18154]
- PDE2A (139017314): cGMP-dependent 3',5'-cyclic phosphodiesterase [K18283; EC 3.1.4.17]
- PRKG2 (138994305): cGMP-dependent protein kinase 2 [K19477; EC 2.7.11.12]
- ANO2 (139006510): anoctamin-2 [K19497]
- NCALD (138993397): neurocalcin delta [K19695]
